Hrg
Organism: Mus musculus (translated from human by orthology)
Identifier: A0A0R4J039

Regulation collected from pathway and interaction resources:
Binding partners, no direction known: Plg [HPRD, Wang; PMID 8478593]; Rchy1 [InnateDB, Lit-BM-17; PMID 21988832]